Carbohydrate-active enzymes of one genome, by CAZy family (locus or protein name [GenBank protein]).
Glycoside Hydrolases (GH) in 99 proteins; GlycosylTransferases (GT) in 51 proteins; Polysaccharide Lyases (PL) in 6 proteins; Carbohydrate Esterases (CE) in 9 proteins; Carbohydrate-Binding Modules (CBM) in 14 proteins

GH1 (1): xcc-b100_3885 [CAP53252.1]
GH2 (4): xcc-b100_1015 [CAP50363.1]; xcc-b100_1261 [CAP50611.1]; xcc-b100_3047 (Bga3) [CAP52410.1]; xcc-b100_4328 [CAP53698.1]
GH3 (8): xcc-b100_1260 [CAP50610.1]; xcc-b100_2489 [CAP51849.1]; xcc-b100_2894 [CAP52255.1]; xcc-b100_3020 [CAP52383.1]; xcc-b100_3053 (fragment) [CAP52416.1]; xcc-b100_3255 [CAP52620.1]; xcc-b100_3999 [CAP53366.1]; xcc-b100_4311 [CAP53681.1]
GH5 (4): xcc-b100_0029 [CAP49357.1]; xcc-b100_0030 [CAP49358.1]; xcc-b100_0031 [CAP49359.1]; xcc-b100_2486 (ManA) [CAP51846.1]
GH5+CBM2 (1): xcc-b100_0675 (EngXCA) [CAP50014.1]
GH5+CBM63 (1): xcc-b100_0660 [CAP49999.1]
GH6 (2): xcc-b100_0661 [CAP50000.1]; xcc-b100_1018 [CAP50366.1]
GH9 (1): xcc-b100_1785 [CAP51137.1]
GH10 (2): xcc-b100_4327 [CAP53697.1]; xcc-b100_4330 [CAP53700.1]
GH12 (2): xcc-b100_0818 [CAP50159.1]; xcc-b100_0819 [CAP50160.1]
GH13 (7): xcc-b100_0148 [CAP49478.1]; xcc-b100_0149 [CAP49479.1]; xcc-b100_0444 [CAP49775.1]; xcc-b100_0838 (SuH) [CAP50181.1]; xcc-b100_1697 [CAP51047.1]; xcc-b100_1702 [CAP51052.1]; xcc-b100_3608 [CAP52973.1]
GH15 (3): xcc-b100_1112 [CAP50460.1]; xcc-b100_3268 [CAP52633.1]; xcc-b100_4186 [CAP53555.1]
GH16 (1): xcc-b100_3151 [CAP52516.1]
GH18 (1): xcc-b100_1263 [CAP50613.1]
GH19 (1): xcc-b100_1696 [CAP51046.1]
GH20 (1): xcc-b100_1262 [CAP50612.1]
GH23 (4): xcc-b100_0791 [CAP50132.1]; xcc-b100_1605 [CAP50955.1]; xcc-b100_1847 [CAP51200.1]; xcc-b100_3374 [CAP52739.1]
GH28 (2): xcc-b100_0738 (PglA1) [CAP50077.1]; xcc-b100_1912 [CAP51265.1]
GH29 (2): xcc-b100_1264 [CAP50614.1]; xcc-b100_3052 [CAP52415.1]
GH30 (2): xcc-b100_3269 [CAP52634.2]; xcc-b100_3493 [CAP52858.1]
GH31 (1): xcc-b100_2507 (AglA2) [CAP51867.1]
GH33 (1): xcc-b100_1244 [CAP50594.1]
GH35 (3): xcc-b100_1257 [CAP50607.1]; xcc-b100_1761 [CAP51113.1]; xcc-b100_2508 [CAP51868.1]
GH37 (1): xcc-b100_0667 [CAP50006.1]
GH39 (1): xcc-b100_4166 [CAP53535.1]
GH43 (2): xcc-b100_1768 [CAP51120.1]; xcc-b100_4334 [CAP53704.1]
GH43+CBM91 (4): xcc-b100_0166 [CAP49496.1]; xcc-b100_3161 [CAP52526.1]; xcc-b100_4266 [CAP53636.1]; xcc-b100_4310 [CAP53680.1]
GH51 (1): xcc-b100_3148 [CAP52513.1]
GH53 (2): xcc-b100_0604 [CAP49939.1]; xcc-b100_3046 (GalA2) [CAP52409.1]
GH67 (1): xcc-b100_4307 [CAP53677.1]
GH73 (1): xcc-b100_2242 [CAP51597.1]
GH74 (1): xcc-b100_2510 [CAP51870.1]
GH77 (1): xcc-b100_0443 [CAP49774.1]
GH84 (1): xcc-b100_2329 [CAP51686.1]
GH92 (4): xcc-b100_0854 [CAP50197.1]; xcc-b100_1258 [CAP50608.1]; xcc-b100_3264 [CAP52629.1]; xcc-b100_4442 [CAP53815.1]
GH94 (1): xcc-b100_4278 [CAP53648.1]
GH95 (1): xcc-b100_2506 [CAP51866.1]
GH97 (2): xcc-b100_1014 [CAP50362.1]; xcc-b100_1699 [CAP51049.1]
GH103 (2): xcc-b100_0739 [CAP50078.1]; xcc-b100_4371 [CAP53741.1]
GH113 (1): xcc-b100_3675 [CAP53041.1]
GH121 (1): xcc-b100_1767 [CAP51119.1]
GH125 (1): xcc-b100_1259 [CAP50609.1]
GH144 (1): xcc-b100_1973 [CAP51326.1]
GH146 (1): xcc-b100_1772 [CAP51124.1]
GH158 (1): xcc-b100_3615 [CAP52980.1]
GH186 (1): XCCB100_4362 (OpgD) [CAP53732.1]
GHnc (6): xcc-b100_1682 [CAP51032.1]; xcc-b100_2440 [CAP51800.1]; xcc-b100_3064 [CAP52427.1]; xcc-b100_3778 [CAP53145.1]; XCCB100_3336 [CAP52701.1]; XCCB100_0740 (RlpA) [CAP50079.1]
GT1 (2): xcc-b100_1731 [CAP51081.1]; xcc-b100_4051 [CAP53418.1]
GT2 (13): xcc-b100_3739 (WxcL) [AAK53471.1]; xcc-b100_0681 [CAP50020.1]; xcc-b100_1291 [CAP50641.1]; xcc-b100_1729 [CAP51079.1]; xcc-b100_2586 [CAP51946.1]; xcc-b100_3677 [CAP53043.1]; xcc-b100_3679 [CAP53045.1]; xcc-b100_3856 [CAP53223.1]; xcc-b100_3925 [CAP53292.1]; xcc-b100_4038 [CAP53405.1]; xcc-b100_4192 [CAP53561.1]; xcc-b100_3349 (short fragment) [CAP52714.1]; xcc-b100_3350 (fragment) [CAP52715.1]
GT2+GT2 (1): xcc-b100_2225 [CAP51580.1]
GT2+GTnc (1): xcc-b100_1219 [CAP50567.1]
GT4 (8): xcc-b100_3751 (WxcA) [AAK53483.1]; xcc-b100_3747 (WxcC) [AAK53479.1]; xcc-b100_0856 [CAP50199.1]; xcc-b100_1718 [CAP51068.1]; xcc-b100_2579 [CAP51939.1]; xcc-b100_2580 [CAP51940.1]; xcc-b100_3392 [CAP52757.1]; xcc-b100_3883 (fragment) [SMH63186.1]
GT5 (1): xcc-b100_0440 [CAP49771.1]
GT9 (1): xcc-b100_3367 [CAP52732.1]
GT19 (1): xcc-b100_2936 [CAP52297.1]
GT20 (2): xcc-b100_1111 [CAP50459.1]; xcc-b100_1161 [CAP50509.1]
GT25 (1): xcc-b100_0220 [CAP49551.1]
GT26 (1): xcc-b100_1723 [CAP51073.1]
GT28 (1): xcc-b100_3631 [CAP52996.1]
GT30 (1): xcc-b100_0859 [CAP50202.1]
GT32 (1): xcc-b100_1790 [CAP51142.1]
GT41 (1): xcc-b100_3483 [CAP52848.1]
GT51 (4): xcc-b100_0953 [CAP50301.1]; xcc-b100_1220 [CAP50568.1]; xcc-b100_1290 [CAP50640.1]; xcc-b100_3300 [CAP52665.1]
GT70 (1): xcc-b100_1721 [CAP51071.1]
GT94 (1): xcc-b100_1719 (GumI) [CAP51069.1]
GT119 (2): XCCB100_3632 (Ftsw2) [CAP52997.1]; XCCB100_0728 (Ftsw1) [CAP50067.1]
GT121 (2): XCCB100_3926 [CAP53293.1]; XCCB100_0857 (WaaL) [CAP50200.1]
GT138 (1): XCCB100_2071 (XopaH) [CAP51424.1]
GTnc (3): xcc-b100_0804 [CAP50145.1]; xcc-b100_2616 [CAP51976.1]; xcc-b100_3684 [CAP53050.1]
PL1 (3): xcc-b100_1345 [CAP50695.1]; xcc-b100_3710 [CAP53077.1]; xcc-b100_3711 [CAP53078.1]
PL3 (1): xcc-b100_3086 [CAP52449.1]
PL10 (2): xcc-b100_0131 (fragment) [CAP49461.1]; xcc-b100_0132 (fragment) [CAP49462.1]
CE4 (1): xcc-b100_0307 [CAP49638.1]
CE8 (2): xcc-b100_0130 [CAP49460.1]; xcc-b100_1913 [CAP51266.1]
CE9 (1): xcc-b100_0787 [CAP50128.1]
CE11 (1): xcc-b100_3625 [CAP52990.1]
CE12 (2): xcc-b100_0159 [CAP49489.1]; xcc-b100_0171 [CAP49501.1]
CE20 (2): XCCB100_2509 (Siae1) [CAP51869.1]; XCCB100_4308 (Siae2) [CAP53678.1]
CBM32 (1): XCCB100_1977 [CAP51330.1]
CBM48+GH13 (5): xcc-b100_0150 [CAP49480.1]; xcc-b100_0441 [CAP49772.1]; xcc-b100_0442 [CAP49773.1]; xcc-b100_0446 [CAP49777.1]; xcc-b100_1078 [CAP50426.1]
CBM50 (2): xcc-b100_3931 [SMH63188.1]; xcc-b100_3967 [CAP53334.1]

The entry described above is Xanthomonas campestris pv. campestris str. B100.